Galactose metabolism - Caldibacillus thermoamylovorans
KEGG pathway bthv00052
Organism: Caldibacillus thermoamylovorans (Prokaryotes > Bacteria > Bacilli > Caldibacillus)
Genes are placed on KEGG's reference pathway by orthology. The organism may not use every step.
Class: Metabolism > Carbohydrate metabolism

Galactose degradation, Leloir pathway, galactose => alpha-D-glucose-1P (module M00632, complete in this genome)
(1) D-Galactose <=> alpha-D-Galactose (R10619, EC 5.1.3.3). Catalysed by aldose 1-epimerase: CQJ30_03025.
(2) alpha-D-Galactose => alpha-D-Galactose 1-phosphate. ATP + alpha-D-Galactose <=> ADP + alpha-D-Galactose 1-phosphate (R01092, EC 2.7.1.6). Catalysed by galactokinase: CQJ30_03010.
(3) alpha-D-Galactose 1-phosphate + UDP-glucose <=> UDP-alpha-D-galactose + D-Glucose 1-phosphate. UDP-glucose + alpha-D-Galactose 1-phosphate <=> D-Glucose 1-phosphate + UDP-alpha-D-galactose (R00955, EC 2.7.7.12). Catalysed by UDPglucose--hexose-1-phosphate uridylyltransferase: galT (CQJ30_03020).
(4) UDP-alpha-D-galactose <=> UDP-glucose. UDP-glucose <=> UDP-alpha-D-galactose (R00291, EC 5.1.3.2). Catalysed by UDP-glucose 4-epimerase: CQJ30_17610, CQJ30_09745, galE (CQJ30_03015).

Further reactions
- UDP-alpha-D-galactose <=> UDP-alpha-D-galactofuranose (R00505, EC 5.4.99.9). Catalysed by UDP-galactopyranose mutase: glf (CQJ30_04850).
- D-Galactonate => 2-Dehydro-3-deoxy-D-galactonate. D-Galactonate <=> 2-Dehydro-3-deoxy-D-galactonate + H2O (R03033, EC 4.2.1.6). Catalysed by galactonate dehydratase: CQJ30_07145.
- D-Tagatose 6-phosphate <=> D-Tagatose 1,6-bisphosphate. D-Tagatose 6-phosphate + ATP <=> D-Tagatose 1,6-bisphosphate + ADP (R03236, EC 2.7.1.11). Catalysed by 6-phosphofructokinase 1: pfkA (CQJ30_13550).
- D-Tagatose 6-phosphate <=> D-Tagatose 1,6-bisphosphate. CTP + D-Tagatose 6-phosphate <=> CDP + D-Tagatose 1,6-bisphosphate (R03237, EC 2.7.1.11). Catalysed by 6-phosphofructokinase 1: pfkA.
- D-Tagatose 6-phosphate <=> D-Tagatose 1,6-bisphosphate. UTP + D-Tagatose 6-phosphate <=> UDP + D-Tagatose 1,6-bisphosphate (R03238, EC 2.7.1.11). Catalysed by 6-phosphofructokinase 1: pfkA.
- D-Tagatose 6-phosphate <=> D-Tagatose 1,6-bisphosphate. ITP + D-Tagatose 6-phosphate <=> IDP + D-Tagatose 1,6-bisphosphate (R03239, EC 2.7.1.11). Catalysed by 6-phosphofructokinase 1: pfkA.
- Lactose => alpha-D-Glucose + D-Galactose. Lactose + H2O <=> alpha-D-Glucose + D-Galactose (R01678, EC 3.2.1.23). Catalysed by beta-galactosidase: CQJ30_02970.
- alpha-D-Glucose <=> alpha-D-Glucose 6-phosphate. ATP + alpha-D-Glucose <=> ADP + alpha-D-Glucose 6-phosphate (R01786, EC 2.7.1.2). Catalysed by glucokinase: CQJ30_12210.
- Galactan => D-Galactose. Galactan + H2O <=> D-Galactose + Galactan (R01105, EC 3.2.1.23). Catalysed by beta-galactosidase: CQJ30_02970.
- alpha-D-Galactosyl-(1->3)-1D-myo-inositol <=> D-Galactose + myo-Inositol. alpha-D-Galactosyl-(1->3)-1D-myo-inositol + H2O <=> myo-Inositol + D-Galactose (R01194, EC 3.2.1.22). Catalysed by alpha-galactosidase: CQJ30_02975.
- Raffinose => Sucrose. Raffinose + H2O <=> D-Galactose + Sucrose (R01103, EC 3.2.1.22). Catalysed by alpha-galactosidase: CQJ30_02975.
- Sucrose => D-Glucose + D-Fructose. Sucrose + H2O <=> D-Fructose + D-Glucose (R00801, EC 3.2.1.10, 3.2.1.20, 3.2.1.26). Catalysed by oligo-1,6-glucosidase: CQJ30_00470; alpha-glucosidase: CQJ30_18485; beta-fructofuranosidase: CQJ30_03920.
- Raffinose => Melibiose. Raffinose + H2O <=> Melibiose + D-Fructose (R02410, EC 3.2.1.26). Catalysed by beta-fructofuranosidase: CQJ30_03920.
- Melibiose => D-Galactose + D-Glucose. Melibiose + H2O <=> D-Galactose + D-Glucose (R01101, EC 3.2.1.22). Catalysed by alpha-galactosidase: CQJ30_02975.
- Stachyose => D-Galactose + Raffinose. Stachyose + H2O <=> Raffinose + D-Galactose (R03634, EC 3.2.1.22). Catalysed by alpha-galactosidase: CQJ30_02975.
- Stachyose => D-Gal alpha 1->6D-Gal alpha 1->6D-Glucose. Stachyose + H2O <=> D-Gal alpha 1->6D-Gal alpha 1->6D-Glucose + D-Fructose (R03635, EC 3.2.1.26). Catalysed by beta-fructofuranosidase: CQJ30_03920.
- D-Gal alpha 1->6D-Gal alpha 1->6D-Glucose => Melibiose + D-Galactose. D-Gal alpha 1->6D-Gal alpha 1->6D-Glucose + H2O <=> D-Galactose + Melibiose (R05549, EC 3.2.1.22). Catalysed by alpha-galactosidase: CQJ30_02975.
- D-Glucose 1-phosphate <=> UDP-glucose. UTP + D-Glucose 1-phosphate <=> Diphosphate + UDP-glucose (R00289, EC 2.7.7.9). Catalysed by UTP--glucose-1-phosphate uridylyltransferase: galU (CQJ30_17630), galU (CQJ30_17860).
- D-Glucose 1-phosphate <=> alpha-D-Glucose 6-phosphate (R00959, EC 5.4.2.2). Catalysed by phosphoglucomutase: CQJ30_03005.
- 3-beta-D-Galactosyl-sn-glycerol <=> Glycerol + D-Galactose. 3-beta-D-Galactosyl-sn-glycerol + H2O <=> D-Galactose + Glycerol (R01104, EC 3.2.1.22). Catalysed by alpha-galactosidase: CQJ30_02975.
- Epimelibiose <=> D-Mannose + D-Galactose. Epimelibiose + H2O <=> D-Mannose + D-Galactose (R01329, EC 3.2.1.22). Catalysed by alpha-galactosidase: CQJ30_02975.
- Melibiitol <=> D-Sorbitol + D-Galactose. Melibiitol + H2O <=> D-Sorbitol + D-Galactose (R02926, EC 3.2.1.22). Catalysed by alpha-galactosidase: CQJ30_02975.

Compounds on the reference map, across all species
UDP-glucose; D-Glucose; UDP-alpha-D-galactose; D-Fructose 6-phosphate; Sucrose; D-Fructose; D-Glucose 1-phosphate; Glycerone phosphate; Glycerol; D-Glyceraldehyde 3-phosphate; D-Galactose; myo-Inositol; D-Mannose; Lactose; alpha-D-Glucose; alpha-D-Galactose 1-phosphate; Raffinose; D-Glyceraldehyde; alpha-D-Glucose 6-phosphate; D-Sorbitol; D-Tagatose; D-Galactonate; alpha-D-Galactose; D-Tagatose 6-phosphate; D-Galactose 6-phosphate; N-Acetyl-D-galactosamine; 2-Dehydro-3-deoxy-D-galactonate; alpha-D-Galactosyl-(1->3)-1D-myo-inositol; 2-Dehydro-3-deoxy-6-phospho-D-galactonate; Stachyose; Galactitol; D-Galactosamine; D-Galactono-1,5-lactone; D-Galactono-1,4-lactone; UDP-alpha-D-galactofuranose; D-Tagatose 1,6-bisphosphate; Lactose 6'-phosphate; Melibiitol; Epimelibiose; 3-beta-D-Galactosyl-sn-glycerol; Melibiose; D-Gal alpha 1->6D-Gal alpha 1->6D-Glucose; Galactan; Galactitol 1-phosphate; N-Acetyl-D-galactosamine 6-phosphate; D-Galactosamine 6-phosphate

Modules complete in this genome
- Galactose degradation, Leloir pathway, galactose => alpha-D-glucose-1P (M00632)
- UDP-Gal biosynthesis, Gal => UDP-Gal (M00554)
- UDP-Galf biosynthesis, UDP-Glc => UDP-Galf (M01004)

Related pathways
- Glycolysis / Gluconeogenesis; Pentose phosphate pathway; Pentose and glucuronate interconversions; Fructose and mannose metabolism; Amino sugar and nucleotide sugar metabolism
